One subsystem of EMBL GEMs Thermomonas hydrothermalis DSM 14834, a genome-scale metabolic model of Thermomonas hydrothermalis DSM 14834: 3 reactions and 2 genes.
The model file names no subsystems; reactions are grouped by the subsystem or pathway that their identifiers have in BiGG, VMH, KEGG or MetaCyc, so a group may be only a fragment of its pathway.

reaction | equation | compartment | EC | gene rule | PMID
Methylglyoxal synthase | Dihydroxyacetone phosphate -> Methylglyoxal + Phosphate | cytosol | 4.2.3.3 | none (spontaneous) | -
Lactoylglutathione lyase | Reduced glutathione + Methylglyoxal -> (R)-S-Lactoylglutathione | cytosol | 4.4.1.5 | WP_072756572.1 | -
Hydroxyacylglutathione hydrolase | H2O + (R)-S-Lactoylglutathione -> Reduced glutathione + H+ + D-Lactate | cytosol | 3.1.2.6 | WP_072756076.1 | -

Subsystem: Methylglyoxal Metabolism